MapMan bin: RNA processing > pre-mRNA splicing > spliceosome-associated non-snRNP factor activities > splicing factor (RS31/40/41)
Species: Vanilla planifolia
Database: MapMan bin assignment (PLAZA 5.0)
Identifier: 16.2.6.3
Parent bin: RNA processing > pre-mRNA splicing > spliceosome-associated non-snRNP factor activities

Genes assigned to this bin (2):
- HPP92_014576
- HPP92_021003
